L-leucine biosynthesis in Aliirhizobium wenxiniae

Class: Amino-acid biosynthesis. Proteins placed by automatic annotation (unreviewed entries).

Sub-pathway: L-leucine from 3-methyl-2-oxobutanoate
Step 1 of 4: 2-isopropylmalate synthase (EC 2.3.3.13). Genes: leuA (HNQ72_000846, A0A7X0CY98)
  3-methyl-2-oxobutanoate + acetyl-CoA + H2O = (2S)-2-isopropylmalate + CoA + H(+) [RHEA:21524]
Step 2 of 4: 3-isopropylmalate dehydratase (EC 4.2.1.33). Genes: leuC (HNQ72_004093, A0A7W9Y912), leuD (HNQ72_005263, A0A7X0D2F1)
  (2R,3S)-3-isopropylmalate = (2S)-2-isopropylmalate [RHEA:32287]
Step 3 of 4: 3-isopropylmalate dehydrogenase (EC 1.1.1.85). Genes: leuB (HNQ72_005262, A0A7X0D3E8)
  (2R,3S)-3-isopropylmalate + NAD(+) = 4-methyl-2-oxopentanoate + CO2 + NADH [RHEA:32271]
Step 4 of 4: branched-chain-amino-acid transaminase (EC 2.6.1.42). Genes: HNQ72_003925 (A0A7W9Y8T0)
  L-valine + 2-oxoglutarate = 3-methyl-2-oxobutanoate + L-glutamate [RHEA:24813]
  L-isoleucine + 2-oxoglutarate = (S)-3-methyl-2-oxopentanoate + L-glutamate [RHEA:24801]
  L-leucine + 2-oxoglutarate = 4-methyl-2-oxopentanoate + L-glutamate [RHEA:18321]
